Nitrogen metabolism in Jutongia huaianensis
Subsystem of 2763668.3 (emmamglass/ProbioticsAndWomensHealth), a genome-scale metabolic model of Jutongia huaianensis. It holds 5 reactions and 11 genes.
The model file names no subsystems; reactions are grouped by the subsystem or pathway that their identifiers have in BiGG, VMH, KEGG or MetaCyc, so a group may be only a fragment of its pathway.
The model names genes by KEGG entries, such as anr:Ana3638_18595. These are probably homologs, not this organism's own genes.

1. ATP:carbamate phosphotransferase, EC 2.7.2.2
   Carbamate + ATP <=> Carbamoylphosphate + ADP  (cytosol)
   Genes: anr:Ana3638_18595 or ctc:CTC_01706 or haxi:HAALTHF_04080n or eel:EUBELI_20411 or bprl:CL2_20060 or bhan:CGC63_04225

2. Hydroxylamine Reductase (Nadh), EC 1.7.1.10, 1.7.99.1
   Hydroxylamine + NADH + 2 H+ => H2O + NAD + NH3  (cytosol)
   Genes: cle:Clole_1194 or ccel:CCDG5_1427

3. ethylnitronate:oxygen 2-oxidoreductase (nitrite-forming), EC 1.13.12.16
   Ethylnitronate + O2 + H+ + FMNH2 <=> Nitrite + H2O + FMN + Acetaldehyde  (cytosol)
   Genes: rob:CK5_05890

4. Ammonia:ferredoxin oxidoreductase, EC 1.7.7.1
   2 H2O + NH3 + 6 Oxidizedferredoxin <=> 7 H+ + Nitrite + 6 Reducedferredoxin  (cytosol)

5. reduced ferredoxin:dinitrogen oxidoreductase (ATP-hydrolysing), EC 1.18.6.1
   N2 + 16 H2O + 16 ATP + 8 Reducedferredoxin <=> 16 ADP + 16 Phosphate + 2 NH3 + 6 H+ + 8 Oxidizedferredoxin + H2  (cytosol)
   Genes: mvu:Metvu_0884 or lacy:A4V08_21770